RNA processing > pre-mRNA splicing > U6-associated LSm accessory ribonucleoprotein complex > component LSm4
Triticum dicoccoides, MapMan bin assignment (PLAZA 5.0)

Identifier: 16.2.3.4
Parent bin: RNA processing > pre-mRNA splicing > U6-associated LSm accessory ribonucleoprotein complex

Genes assigned to this bin (2):
- TRIDC3BG028150
- TRIDC3AG024440
